USP17L7: predicted functional interactions
Reactome functional interaction network. Organism: Homo sapiens.

- USP17L7 has a predicted functional interaction (classifier score) with USP11 (0.92), USP27X (0.90).